Galactose metabolism in Mycobacterium scrofulaceum

Class: Carbohydrate metabolism. Proteins placed by automatic annotation (unreviewed entries).

Member: UDP-glucose--hexose-1-phosphate uridylyltransferase (EC 2.7.7.12). Genes: BST44_07470 (A0A1X0KHT8)
  alpha-D-galactose 1-phosphate + UDP-alpha-D-glucose = alpha-D-glucose 1-phosphate + UDP-alpha-D-galactose [RHEA:13989]
